Organism: Rhodobacter sphaeroides 2.4.1
Source: GCF_000012905Cyc 28.1 (computationally predicted pathway/genome database)

Reactions in order:
1. a 5,10-methylenetetrahydrofolate + 3-methyl-2-oxobutanoate + H2O => 2-dehydropantoate + a tetrahydrofolate (EC 2.1.2.11)
   enzyme: ketopantoate hydroxymethyltransferase, encoded by panB (RSP_1756)
2. H+ + 2-dehydropantoate + NADPH => (R)-pantoate + NADP+ (EC 1.1.1.169)
   enzyme: 2-dehydropantoate 2-reductase, encoded by RSP_1558
3. β-alanine + (R)-pantoate + ATP => H+ + (R)-pantothenate + diphosphate + AMP (EC 6.3.2.1)
   enzyme: pantothenate synthetase, encoded by panC (RSP_1757)
4. (R)-pantothenate + ATP => H+ + (R)-4'-phosphopantothenate + ADP (EC 2.7.1.33)
   enzyme: pantothenate kinase, encoded by RSP_2533

Genes (4): panB, RSP_1558, panC, RSP_2533

The pathway described above is: phosphopantothenate biosynthesis I

Identifier: PANTO-PWY
Synonyms: vitamin B5 biosynthesis
Pathway class: Phosphopantothenate Biosynthesis
Linked pathways: 3-methyl-2-oxobutanoate -> L-valine biosynthesis; L-valine -> L-valine biosynthesis; (R)-4'-phosphopantothenate -> coenzyme A biosynthesis I (prokaryotic); β-alanine -> β Alanine Biosynthesis
Evidence: computational
